O-Antigen repeat unit biosynthesis - Synechocystis sp. PCC 6803
KEGG pathway syn00542
Organism: Synechocystis sp. PCC 6803 (Prokaryotes > Bacteria > Cyanobacteriota > Synechocystis)
Projected from a reference pathway through KEGG orthologs, so not all of it need apply to this organism.
Class: Metabolism > Glycan biosynthesis and metabolism

O-antigen is a repetitive glycan polymer synthesized as the most variable part in the lipopolysaccharide (LPS) biosynthesis (map00541). Structural diversity of O-antigen repeat units results from genetic diversity as summarized here for completely sequenced Escherichia coli genomes, many of which are for pathogenic strains.

Genes
- lim (sll0648): lipophilic protein [K02851; EC 2.7.8.33, 2.7.8.35]
